GAK: predicted functional interactions
Reactome functional interaction network. Organism: Homo sapiens.

- GAK has a predicted functional interaction (classifier score) with BAG5 (0.92), CLINT1 (0.89), DNAJA2 (0.89), DNAJC6 (0.92), HSPBP1 (0.89), HYOU1 (0.89), RABGEF1 (0.89), SEC16A (0.91), USO1 (0.89), WNK3 (0.92).